Chromatin organisation > DNA methylation > ROS1-mediated DNA demethylation > ROS1-recruitment complex > methylation reader component MBD7
Lotus japonicus, MapMan bin assignment (PLAZA 5.0)

Identifier: 12.5.3.2.1
Parent bin: Chromatin organisation > DNA methylation > ROS1-mediated DNA demethylation > ROS1-recruitment complex

Genes assigned to this bin (2):
- Lj3g0006193
- Lj3g0009171
